MapMan bin: Lipid metabolism > fatty acid metabolism > acetyl-CoA carboxylation > polymeric acetyl-CoA carboxylase complex > regulatory protein (CTI)
Species: Oryza sativa Japonica Group
Database: MapMan bin assignment (MapMan store resource 541)
Identifier: 5.1.3.2.4
Parent bin: Lipid metabolism > fatty acid metabolism > acetyl-CoA carboxylation > polymeric acetyl-CoA carboxylase complex

Genes assigned to this bin (1):
- LOC_Os12g39370
